Pathway: Caprolactam degradation - Legionella cherrii
KEGG pathway lcj00930
Organism: Legionella cherrii (Prokaryotes > Bacteria > other Gammaproteobacteria > Legionella)
Derived from the reference map by orthology, which does not show that the pathway is active here.
Class: Metabolism > Xenobiotics biodegradation and metabolism

[Reactions]
* 5-Carboxy-2-pentenoyl-CoA => (3S)-3-Hydroxyadipyl-CoA. 5-Carboxy-2-pentenoyl-CoA + H2O <=> (3S)-3-Hydroxyadipyl-CoA (R06942, EC 4.2.1.17). Catalysed by 3-hydroxyacyl-CoA dehydrogenase / enoyl-CoA hydratase / 3-hydroxybutyryl-CoA epimerase: yfcX (NCTC11976_02136).
* (3S)-3-Hydroxyadipyl-CoA => 3-Oxoadipyl-CoA. (3S)-3-Hydroxyadipyl-CoA + NAD+ <=> 3-Oxoadipyl-CoA + NADH + H+ (R06941, EC 1.1.1.35). Catalysed by 3-hydroxyacyl-CoA dehydrogenase / enoyl-CoA hydratase / 3-hydroxybutyryl-CoA epimerase: yfcX.
* Cyclohexane => Cyclohexanol. Cyclohexane + Oxygen + NADH + H+ <=> Cyclohexanol + NAD+ + H2O (R06945, EC 1.14.15.3). Catalysed by alkane 1-monooxygenase: alkB2 (NCTC11976_02676).
